Multi-process regulation > G-protein-dependent signalling > heterotrimeric G-protein complex > non-canonical component alpha (XLG)
Olea europaea, MapMan bin assignment (PLAZA 5.0)

Identifier: 27.9.2.2
Parent bin: Multi-process regulation > G-protein-dependent signalling > heterotrimeric G-protein complex

Genes assigned to this bin (9):
- Oeu007237.1
- Oeu023586.1
- Oeu031076.1
- Oeu017092.1
- Oeu010565.1
- Oeu016192.1
- Oeu007241.1
- Oeu039059.1
- Oeu016188.1
